One subsystem of EMBL GEMs Actinopolymorpha cephalotaxi CPCC 202808, a genome-scale metabolic model of Actinopolymorpha cephalotaxi CPCC 202808: 14 reactions and 36 genes.
The model file names no subsystems; reactions are grouped by the subsystem or pathway that their identifiers have in BiGG, VMH, KEGG or MetaCyc, so a group may be only a fragment of its pathway.

reaction | equation | compartment | EC | gene rule | PMID
Cytochrome oxidase bd (ubiquinol-8: 2 protons) | 2 H+ [cytosol] + 0.5 O2 [cytosol] + Ubiquinol-8 [cytosol] → H2O [cytosol] + Ubiquinone-8 [cytosol] + 2 H+ [extracellular space] | several | - | WP_092888814.1 and WP_092888817.1 and WP_092888820.1 and WP_092888823.1 | -
Glucose dehydrogenase (ubiquinone-8 as acceptor) (periplasm) | Ubiquinone-8 [cytosol] + D-Glucose [periplasm] + H2O [periplasm] → Ubiquinol-8 [cytosol] + D-Gluconate [periplasm] + H+ [periplasm] | several | - | WP_092884116.1 or WP_092888691.1 | -
L-Lactate dehydrogenase (ubiquinone) | L-Lactate + Ubiquinone-8 → Pyruvate + Ubiquinol-8 | cytosol | 1.1.2.3 | WP_092883052.1 or WP_092883211.1 | -
NADH dehydrogenase (ubiquinone-8 ) | H+ + NADH + Ubiquinone-8 → NAD+ + Ubiquinol-8 | cytosol | - | WP_092882500.1 | -
NADPH Quinone Reductase (Ubiquinone-8) | H+ + NADPH + Ubiquinone-8 → NADP+ + Ubiquinol-8 | cytosol | - | WP_092880792.1 or WP_092886029.1 | -
NAD transhydrogenase | NAD+ + NADPH → NADH + NADP+ | cytosol | 1.6.1.3 | WP_092882716.1 or (WP_092881987.1 and WP_092881989.1 and WP_092881991.1) | -
Nitrate reductase (Ubiquinol-8) | 2 H+ [cytosol] + Nitrate [cytosol] + Ubiquinol-8 [cytosol] → H2O [cytosol] + Nitrite [cytosol] + Ubiquinone-8 [cytosol] + 2 H+ [extracellular space] | several | - | WP_092887820.1 and WP_092887822.1 and WP_092888102.1 and WP_092888105.1 | -
Nitrite Reductase (NADH) | 5 H+ + 3 NADH + Nitrite → 2 H2O + 3 NAD+ + Ammonium | cytosol | 1.7.1.4 | (WP_092881673.1 and WP_092888400.1) or (WP_092881675.1 and WP_092881677.1 and WP_092882701.1) | -
QRr | H+ + NADPH + Ubiquinone → NADP+ + Ubiquinol | cytosol | - | WP_092884050.1 | -
Thioredoxin reductase (NADPH) | H+ + NADPH + Oxidized thioredoxin → NADP+ + Reduced thioredoxin | cytosol | 1.8.1.9 | WP_092883963.1 or WP_092884456.1 or WP_092890736.1 or WP_092890742.1 | -
CYO1a | 2 H+ [cytosol] + 2 Ferricytochrome c [cytosol] + Ubiquinol [cytosol] → 2 H+ [extracellular space] + 2 Ferrocytochrome c C42H53FeN8O6S2 [cytosol] + Ubiquinone [cytosol] | several | - | WP_092885023.1 and WP_092885025.1 and WP_092885027.1 | -
CYO1b | 0.5 O2 + 2 Ferrocytochrome c C42H53FeN8O6S2 → H2O + 2 Ferricytochrome c | cytosol | - | WP_092882896.1 and WP_092883006.1 and WP_092883202.1 and WP_092885021.1 | -
L-Lactate dehydrogenase (menaquinone) | L-Lactate + Menaquinone 8 → Menaquinol 8 + Pyruvate | cytosol | 1.1.2.3 | WP_092883052.1 or WP_092883211.1 | -
Nitrate reductase (Menaquinol-8) | 2 H+ [cytosol] + Menaquinol 8 [cytosol] + Nitrate [cytosol] → H2O [cytosol] + Menaquinone 8 [cytosol] + Nitrite [cytosol] + 2 H+ [extracellular space] | several | - | WP_092887820.1 and WP_092887822.1 and WP_092888102.1 and WP_092888105.1 | -

Subsystem: Oxidative Phosphorylation